Bacterial cellulose biosynthesis in Sphingomonas desiccabilis

Class: Glycan metabolism. Proteins placed by automatic annotation (unreviewed entries).

Member: cellulose synthase (UDP-forming) (EC 2.4.1.12). Genes: bcsA (EO081_07220, A0A4Q2J150)
  [(1->4)-beta-D-glucosyl](n) + UDP-alpha-D-glucose = [(1->4)-beta-D-glucosyl](n+1) + UDP + H(+) [RHEA:19929]
Other members. Genes: EO081_07215 (A0A4Q2IXA6)
